One subsystem of SRR22360836_bin.4 (ParkinsonLab/Chicken_microbiome), a genome-scale metabolic model of Massilicoli timonensis: 4 reactions and 1 gene.
The model file names no subsystems; reactions are grouped by the subsystem or pathway that their identifiers have in BiGG, VMH, KEGG or MetaCyc, so a group may be only a fragment of its pathway.

1. Isocitrate:NAD+ oxidoreductase (decarboxylating), EC 1.1.1.87, 1.1.1.286
   Isocitrate + NAD => CO2 + 2-Oxoglutarate + NADH  (cytosol)
   Genes: k141_34063_274_1257
   KEGG R00709; MetaNetX MNXR100782

2. (1R,2S)-1-hydroxybutane-1,2,4-tricarboxylate:NAD+ oxidoreductase (decarboxylating), EC 1.1.1.87, 1.1.1.286
   NAD + Homoisocitrate => CO2 + NADH + 2-Oxoadipate  (cytosol)
   Genes: k141_34063_274_1257
   KEGG R01934; MetaNetX MNXR107239

3. Isocitrate:NAD+ oxidoreductase (decarboxylating), EC 1.1.1.87, 1.1.1.286
   NAD + D-threo-Isocitric acid => CO2 + 2-Oxoglutarate + NADH  (cytosol)
   Genes: k141_34063_274_1257

4. Isocitrate:NAD+ oxidoreductase (decarboxylating), EC 1.1.1.87, 1.1.1.286
   NAD + D-erythro-Isocitric acid => CO2 + 2-Oxoglutarate + NADH  (cytosol)
   Genes: k141_34063_274_1257

Subsystem: coenzyme B biosynthesis